Organism: Tsuneonella suprasediminis. Proteins placed by automatic annotation (unreviewed entries).

Sub-pathway: L-glutamate and succinate from L-arginine
Step 2 of 5: N-succinylarginine dihydrolase (EC 3.5.3.23). Genes: astB (D6858_13305, A0A419QZS5)
  N(2)-succinyl-L-arginine + 2 H2O + 2 H(+) = N(2)-succinyl-L-ornithine + 2 NH4(+) + CO2 [RHEA:19533]

Pathway: L-arginine degradation via AST pathway (amino-acid degradation) in Tsuneonella suprasediminis.
